Cell cycle organisation > mitosis and meiosis > chromosome segregation
Capsicum annuum, MapMan bin assignment (PLAZA 5.0)

Identifier: 13.3.2
Parent bin: Cell cycle organisation > mitosis and meiosis
Child terms with annotated genes: Cell cycle organisation > mitosis and meiosis > chromosome segregation > prospindle assembly factor (TPX2) (11); Cell cycle organisation > mitosis and meiosis > chromosome segregation > centromere assembly and maintenance (7); Cell cycle organisation > mitosis and meiosis > chromosome segregation > kinetochore proteins (8); Cell cycle organisation > mitosis and meiosis > chromosome segregation > microtubule destabilizing motor protein (Kinesin-13) (4)

Cell cycle organisation > mitosis and meiosis > chromosome segregation > prospindle assembly factor (TPX2) (11):
- CAN.G1110.1
- CAN.G1509.1
- CAN.G1972.1
- CAN.G2022.1
- CAN.G209.29
- CAN.G397.44
- CAN.G397.59
- CAN.G492.1
- CAN.G532.80
- CAN.G7551.1
- CAN.G988.4

Cell cycle organisation > mitosis and meiosis > chromosome segregation > centromere assembly and maintenance (7):
CAN.G623.12, CAN.G65.122, CAN.G676.48, CAN.G732.25, CAN.G861.28, CAN.G97.37, CAN.G986.29

Cell cycle organisation > mitosis and meiosis > chromosome segregation > kinetochore proteins (8):
CAN.G438.52, CAN.G564.4, CAN.G1882.3, CAN.G1352.14, CAN.G1330.18, CAN.G982.14, CAN.G338.4, CAN.G993.37

Cell cycle organisation > mitosis and meiosis > chromosome segregation > microtubule destabilizing motor protein (Kinesin-13) (4):
CAN.G321.48, CAN.G438.10, CAN.G449.35, CAN.G484.36
